Organism: Bradyrhizobium jicamae. Proteins placed by automatic annotation (unreviewed entries).

Member: 6-carboxytetrahydropterin synthase (EC 4.1.2.50). Genes: CQ12_27095 (A0A0R3L1R0), CQ12_16670 (A0A0R3LKW6)
  7,8-dihydroneopterin 3'-triphosphate + H2O = 6-carboxy-5,6,7,8-tetrahydropterin + triphosphate + acetaldehyde + 2 H(+) [RHEA:27966]
Member: 7-carboxy-7-deazaguanine synthase (EC 4.3.99.3). Genes: queE (CQ12_27090, A0A0R3L2V2)
  6-carboxy-5,6,7,8-tetrahydropterin + H(+) = 7-carboxy-7-carbaguanine + NH4(+) [RHEA:27974]
Member: 7-cyano-7-deazaguanine synthase (EC 6.3.4.20). Genes: queC (CQ12_10855, A0A0R3M4R3)
  7-carboxy-7-carbaguanine + NH4(+) + 2 ATP = 7-cyano-7-carbaguanine + 2 AMP + 2 diphosphate + 2 H(+) [RHEA:27982]

Pathway: 7-cyano-7-deazaguanine biosynthesis (purine metabolism) in Bradyrhizobium jicamae.
